# Protein modification > glycosylation > N-linked glycosylation > complex N-glycan maturation > alpha-1,4-fucosyltransferase

Organism: Cardamine hirsuta
Source: MapMan bin assignment (PLAZA 5.0)

Genes assigned to this bin (1):
- CARHR064810

Identifier: 18.1.1.6.10
Parent bin: Protein modification > glycosylation > N-linked glycosylation > complex N-glycan maturation
